Organism: Arabidopsis thaliana
Source: MapMan bin assignment (PLAZA 5.0)

Genes assigned to this bin (1):
- SQN (peptidyl-prolyl cis-trans isomerase / cyclophilin-40 (CYP40) / rotamase)

MapMan bin: RNA processing > mRNA silencing > miRNA pathway > AGO1-regulatory protein (SQN)
Identifier: 16.9.2.8
Parent bin: RNA processing > mRNA silencing > miRNA pathway
